One subsystem of EMBL GEMs Pseudomonas aestusnigri VGXO14, a genome-scale metabolic model of Pseudomonas aestusnigri VGXO14: 24 reactions and 24 genes.
The model file names no subsystems; reactions are grouped by the subsystem or pathway that their identifiers have in BiGG, VMH, KEGG or MetaCyc, so a group may be only a fragment of its pathway.

- Acetaldehyde [extracellular space] <-> Acetaldehyde [cytosol]. Acetaldehyde reversible transport, spontaneous (no gene).
- L-Alanine [extracellular space] + H+ [extracellular space] <-> L-Alanine [cytosol] + H+ [cytosol]. L alanine reversible transport via proton symport, encoded by WP_088274315.1 or WP_088274636.1 or QUD69_RS00585.
- L-Alanine [extracellular space] + Sodium [extracellular space] -> L-Alanine [cytosol] + Sodium [cytosol]. Alanine-Sodium symporter, encoded by QUD69_RS00585.
- Benzoate [extracellular space] <-> Benzoate [cytosol]. Benzoate transport (diffusion), spontaneous (no gene).
- Choline [extracellular space] + H+ [extracellular space] <-> Choline [cytosol] + H+ [cytosol]. Choline transport via proton symport, encoded by WP_088273176.1.
- CO2 [extracellular space] <-> CO2 [cytosol]. CO2 transporter via diffusion, spontaneous (no gene).
- H+ [extracellular space] + D-Lactate [extracellular space] <-> H+ [cytosol] + D-Lactate [cytosol]. D lactate transport via proton symport, encoded by WP_088274394.1.
- Glycine [extracellular space] + H+ [extracellular space] <-> Glycine [cytosol] + H+ [cytosol]. Glycine reversible transport via proton symport, encoded by WP_088274315.1 or QUD69_RS00585.
- H2O [extracellular space] <-> H2O [cytosol]. H2O transport via diffusion, spontaneous (no gene).
- Hydrogen sulfide [extracellular space] <-> Hydrogen sulfide [cytosol]. H2St, spontaneous (no gene).
- H+ [extracellular space] + Potassium [extracellular space] -> H+ [cytosol] + Potassium [cytosol]. Potassium reversible transport  via proton symport, encoded by WP_088274273.1 or QUD69_RS02310 or WP_088275916.1 or WP_088277049.1.
- H+ [extracellular space] + Lactose [extracellular space] <-> H+ [cytosol] + Lactose [cytosol]. Lactose transport via proton symport, no gene assigned.
- H+ [extracellular space] + Melibiose [extracellular space] -> H+ [cytosol] + Melibiose [cytosol]. Melibiose transport in via symport, no gene assigned.
- Sodium [cytosol] + H+ [extracellular space] -> H+ [cytosol] + Sodium [extracellular space]. Sodium proton antiporter  HNA is 11, encoded by WP_088273532.1 or WP_088273533.1 or WP_088273534.1 or QUD69_RS10545 or QUD69_RS10550 or QUD69_RS10555 or WP_088273538.1 or WP_088274330.1.
- 2 Sodium [cytosol] + 3 H+ [extracellular space] -> 3 H+ [cytosol] + 2 Sodium [extracellular space]. Sodium proton antiporter (H:NA is 1.5), encoded by WP_088274025.1.
- Ammonium [extracellular space] <-> Ammonium [cytosol]. Ammonia reversible transport, encoded by QUD69_RS04030 (can also be spontaneous).
- O2 [extracellular space] <-> O2 [cytosol]. O2 transport  diffusion, spontaneous (no gene).
- H+ [extracellular space] + Phosphate [extracellular space] <-> H+ [cytosol] + Phosphate [cytosol]. Phosphate reversible transport via symport, encoded by WP_088274572.1.
- H+ [extracellular space] + L-Proline [extracellular space] <-> H+ [cytosol] + L-Proline [cytosol]. L proline reversible transport via proton symport, encoded by WP_088275134.1.
- Sodium [extracellular space] + L-Proline [extracellular space] -> Sodium [cytosol] + L-Proline [cytosol]. Na+/Proline-L symporter, encoded by WP_088275134.1.
- 2 Sodium [extracellular space] + Sulfate [extracellular space] -> 2 Sodium [cytosol] + Sulfate [cytosol]. SO4t4 2, encoded by WP_088274439.1.
- Spermidine [cytosol] + H+ [extracellular space] -> H+ [cytosol] + Spermidine [extracellular space]. Spermidine transport out via proton antiport, encoded by WP_088277387.1.
- L Sorbose [extracellular space] <-> L Sorbose [cytosol]. L sorbose reversible transport, no gene assigned.
- Uracil [extracellular space] <-> Uracil [cytosol]. Uracil transport via facilated diffusion, encoded by WP_088273169.1.

Genes: WP_088274315.1, WP_088274636.1, QUD69_RS00585, WP_088273176.1, WP_088274394.1, WP_088274273.1, QUD69_RS02310, WP_088275916.1, WP_088277049.1, WP_088273532.1, WP_088273533.1, WP_088273534.1, QUD69_RS10545, QUD69_RS10550, QUD69_RS10555, WP_088273538.1, WP_088274330.1, WP_088274025.1, QUD69_RS04030, WP_088274572.1, WP_088275134.1, WP_088274439.1, WP_088277387.1, WP_088273169.1

Subsystem: Transport, extracellular